UDP-N-acetyl-alpha-D-glucosamine biosynthesis in Rhodococcus equi 103S

Class: Nucleotide-sugar biosynthesis. Proteins placed by automatic annotation (unreviewed entries).

Sub-pathway: UDP-N-acetyl-alpha-D-glucosamine from N-acetyl-alpha-D-glucosamine 1-phosphate
Step 1 of 1: UDP-N-acetylglucosamine diphosphorylase (EC 2.7.7.23); glucosamine-1-phosphate N-acetyltransferase (EC 2.3.1.157). Genes: glmU (REQ_12540, A0A3S5Y4B1)
  N-acetyl-alpha-D-glucosamine 1-phosphate + UTP + H(+) = UDP-N-acetyl-alpha-D-glucosamine + diphosphate [RHEA:13509]
  alpha-D-glucosamine 1-phosphate + acetyl-CoA = N-acetyl-alpha-D-glucosamine 1-phosphate + CoA + H(+) [RHEA:13725]
